Carbohydrate metabolism > nucleotide sugar biosynthesis > GDP-L-fucose biosynthesis > de novo biosynthesis > GDP-L-fucose synthase
Allium sativum, MapMan bin assignment (PLAZA 5.0)

Identifier: 3.13.2.1.2
Parent bin: Carbohydrate metabolism > nucleotide sugar biosynthesis > GDP-L-fucose biosynthesis > de novo biosynthesis

Genes assigned to this bin (1):
- Asa6G00210
